Organism: Choanephora cucurbitarum. Proteins placed by automatic annotation (unreviewed entries).

Member: aldose 1-epimerase (EC 5.1.3.3). Genes: mro (A0J61_02357, A0A1C7NKJ8)
  alpha-D-glucose = beta-D-glucose [RHEA:10264]

Pathway: hexose metabolism (carbohydrate metabolism) in Choanephora cucurbitarum.
